Organism: Natrinema limicola JCM 13563. Proteins placed by automatic annotation (unreviewed entries).

Member: diphthine synthase (EC 2.1.1.98). Genes: dphB (C476_14923, M0C4R1)
  2-[(3S)-amino-3-carboxypropyl]-L-histidyl-[translation elongation factor 2] + 3 S-adenosyl-L-methionine = diphthine-[translation elongation factor 2] + 3 S-adenosyl-L-homocysteine + 3 H(+) [RHEA:36415]
Member: 2-(3-amino-3-carboxypropyl)histidine synthase (EC 2.5.1.108). Genes: C476_15003 (M0C325)
  L-histidyl-[translation elongation factor 2] + S-adenosyl-L-methionine = 2-[(3S)-amino-3-carboxypropyl]-L-histidyl-[translation elongation factor 2] + S-methyl-5'-thioadenosine + H(+) [RHEA:36783]

Pathway: peptidyl-diphthamide biosynthesis (protein modification) in Natrinema limicola JCM 13563.
